Biotin biosynthesis in Methylovulum psychrotolerans HV10 M2

Genome GCF_002209385.1 (Gammaproteobacteria); 7 of 8 orthologous groups present.

- UbiE, Ubiquinone/menaquinone biosynthesis C-methylase UbiE/MenG (COG2226): CEK71_RS03305 (WP_088618049.1, 239 aa), CEK71_RS06980 (WP_088618713.1, 412 aa), CEK71_RS07530 (WP_088618816.1, 245 aa), CEK71_RS10955 (WP_088619419.1, 205 aa), CEK71_RS10995 (WP_088619427.1, 283 aa), CEK71_RS11715 (WP_088619559.1, 218 aa), CEK71_RS12635 (WP_088619726.1, 373 aa), CEK71_RS13080 (WP_088619800.1, 260 aa), CEK71_RS15860 (WP_088620288.1, 470 aa), CEK71_RS16125 (WP_232463834.1, 251 aa), CEK71_RS18740 (WP_088620810.1, 259 aa)
- CypX, Cytochrome P450 (COG2124; EC 1.14.14.46): CEK71_RS02165 (WP_088617847.1, 446 aa), CEK71_RS20620 (WP_088621142.1, 442 aa)
  a C2-C8-saturated long-chain fatty acyl-[ACP] + 2 reduced [flavodoxin] + 3 O2 = 6-carboxyhexanoyl-[ACP] + a fatty aldehyde + 2 oxidized [flavodoxin] + 3 H2O + 3 H(+)
- BioF, 7-keto-8-aminopelargonate synthetase (COG0156; EC 2.3.1.47): CEK71_RS04330 (WP_088618237.1, 441 aa), CEK71_RS18725 (WP_088620807.1, 387 aa)
  6-carboxyhexanoyl-[ACP] + L-alanine + H(+) = (8S)-8-amino-7-oxononanoate + holo-[ACP] + CO2
- BioA, Adenosylmethionine-8-amino-7-oxononanoate aminotransferase (COG0161; EC 2.6.1.62): CEK71_RS12560 (WP_088619713.1, 453 aa)
  (8S)-8-amino-7-oxononanoate + S-adenosyl-L-methionine = S-adenosyl-4-methylsulfanyl-2-oxobutanoate + (7R,8S)-7,8-diammoniononanoate
- BioD, Dethiobiotin synthetase (COG0132; EC 6.3.3.3): CEK71_RS18745 (WP_088620811.1, 222 aa)
  (7R,8S)-7,8-diammoniononanoate + CO2 + ATP = (4R,5S)-dethiobiotin + ADP + phosphate + 3 H(+)
- BioB, Biotin synthase (COG0502; EC 2.8.1.6): CEK71_RS21650 (WP_088621319.1, 320 aa)
  (4R,5S)-dethiobiotin + (sulfur carrier)-SH + 2 reduced [2Fe-2S]-[ferredoxin] + 2 S-adenosyl-L-methionine = (sulfur carrier)-H + biotin + 2 5'-deoxyadenosine + 2 L-methionine + 2 oxidized [2Fe-2S]-[ferredoxin]
- BirA2, Biotin-protein ligase (COG0340; EC 6.3.4.15): CEK71_RS00195 (WP_088621440.1, 331 aa)
  biotin + L-lysyl-[protein] + ATP = N(6)-biotinyl-L-lysyl-[protein] + AMP + diphosphate + H(+)
Not found in this genome: BioW (COG1424)
